Pathway: Polyketide sugar unit biosynthesis - Methylomonas rapida
KEGG pathway mrp00523
Organism: Methylomonas rapida (Prokaryotes > Bacteria > other Gammaproteobacteria > Methylomonas)
Projected from a reference pathway through KEGG orthologs, so not all of it need apply to this organism.
Class: Metabolism > Metabolism of terpenoids and polyketides

dTDP-L-Rha biosynthesis, Glc-1P => dTDP-L-Rha (module M00793, complete in this genome)
1. D-Glucose 1-phosphate => dTDP-glucose. dTTP + D-Glucose 1-phosphate <=> Diphosphate + dTDP-glucose (R02328, EC 2.7.7.24). Catalysed by glucose-1-phosphate thymidylyltransferase: rfbA (NM686_008760).
2. dTDP-glucose => dTDP-4-oxo-6-deoxy-D-glucose. dTDP-glucose <=> dTDP-4-oxo-6-deoxy-D-glucose + H2O (R06513, EC 4.2.1.46). Catalysed by dTDP-glucose 4,6-dehydratase: rfbB (NM686_008750).
3. dTDP-4-oxo-6-deoxy-D-glucose <=> dTDP-4-dehydro-beta-L-rhamnose (R06514, EC 5.1.3.13). Catalysed by dTDP-4-dehydrorhamnose 3,5-epimerase: rfbC (NM686_008765).
4. dTDP-4-dehydro-beta-L-rhamnose => dTDP-L-rhamnose. dTDP-L-rhamnose + NADP+ <=> dTDP-4-dehydro-beta-L-rhamnose + NADPH + H+ (R02777, EC 1.1.1.133). Catalysed by dTDP-4-dehydrorhamnose reductase: rfbD (NM686_008755).

Compounds on the reference map, across all species
D-Glucose 1-phosphate; dTDP-4-dehydro-beta-L-rhamnose; dTDP-glucose; dTDP-6-deoxy-beta-L-talose; dTDP-L-rhamnose; dTDP-4-amino-4,6-dideoxy-D-glucose; dTDP-D-glucuronate; dTDP-3,4-dioxo-2,6-dideoxy-D-glucose; dTDP-D-fucose; dTDP-4-dimethylamino-4,6-dideoxy-5-C-methyl-D-allose; dTDP-4-oxo-5-C-methyl-L-rhamnose; dTDP-4-amino-4,6-dideoxy-5-C-methyl-D-allose; dTDP-4-oxo-6-deoxy-D-glucose; dTDP-3-oxo-6-deoxy-D-glucose; dTDP-3-oxo-4,6-dideoxy-D-glucose; dTDP-3-amino-3,4,6-trideoxy-D-glucose; dTDP-D-desosamine; dTDP-6-deoxy-D-allose; dTDP-3-methyl-4-oxo-2,6-dideoxy-L-allose; dTDP-L-mycarose; Maltol; dTDP-L-megosamine; dTDP-L-olivose; dTDP-L-oleandrose; dTDP-4-oxo-2,6-dideoxy-D-glucose; dTDP-3-amino-3,6-dideoxy-D-glucose; dTDP-4-oxo-6-deoxy-D-allose; dTDP-4-oxo-2,6-dideoxy-L-mannose; dTDP-4-oxo-2,6-dideoxy-D-allose; dTDP-D-mycaminose; dTDP-3-amino-2,3,6-trideoxy-4-keto-D-glucose; dTDP-5-dimethyl-L-lyxose; dTDP-3-oxo-2,6-dideoxy-D-glucose; dTDP-2,6-dideoxy-D-kanosamine; dTDP-D-angolosamine; dTDP-4-oxo-2,3,6-trideoxy-D-glucose; dTDP-4-amino-2,3,4,6-tetradeoxy-D-glucose; dTDP-D-forosamine; dTDP-3-methyl-4-oxo-2,6-dideoxy-D-glucose; dTDP-3-amino-3,6-dideoxy-alpha-D-galactopyranose; dTDP-3-dimethylamino-3,6-dideoxy-alpha-D-galactopyranose; dTDP-3-dehydro-6-deoxy-alpha-D-galactopyranose; dTDP-3-acetamido-3,6-dideoxy-alpha-D-galactopyranose; dTDP-alpha-D-fucofuranose; dTDP-3-O-methyl-4-oxo-2,6-dideoxy-L-mannose; dTDP-3-N,N-dimethylamino-2,3,6-trideoxy-4-keto-D-glucose; dTDP-3-N,N-dimethylamino-4-oxo-2,3,6-trideoxy-L-allose; dTDP-4-hydroxyamino-4,6-dideoxy-alpha-D-glucose; dTDP-4-deoxy-4-thio-alpha-D-digitoxose; dTDP-3-O-methyl-beta-L-rhamnose; dTDP-4-oxo-alpha-D-xylose; dTDP-4-oxo-2-deoxy-alpha-D-pentos-2-ene; dTDP-4-oxo-2-deoxy-beta-L-xylose; dTDP-4-amino-2,4-dideoxy-beta-L-xylose; dTDP-4-methylamino-2,4-dideoxy-beta-L-xylose; dTDP-4-ethylamino-3-O-methyl-2,4-dideoxy-L-threo-pentopyranose; dTDP-3-methyl-4-oxo-alpha-D-ribopyranose; dTDP-madurosamine

Modules complete in this genome
  dTDP-L-Rha biosynthesis, Glc-1P => dTDP-L-Rha (M00793)

Related pathways
  Novobiocin biosynthesis; Amino sugar and nucleotide sugar metabolism; Streptomycin biosynthesis
